Regulatory network of nutrient accumulation

Organism: Arabidopsis thaliana
Source: Plant Reactome R-ATH-9626305

Inferred computationally, by protein orthology, from the curated rice pathway; names of forms and residue numbers follow that pathway's proteins.

Parent pathway: Seed development
Child pathways:
- Starch biosynthesis

Steps (the source gives no order; links and order are inferred where one step's product is used by another):

Reaction 1: Synthesis of highly branched alpha-glucan
Inputs: a 1,4-alpha-D-glucan
Outputs: a 1,4-alpha-D-glucan
Takes place in: plastid stroma
Catalyst: Homologues of SBEIII, 1,4-alpha-glucan branching enzyme activity (EC 2.4.1.18)
Where:
  a 1,4-alpha-D-glucan = (1->4)-alpha-D-glucan
  Homologues of SBEIII = any of SBE2.1, SBE2.2
Leads to: step 4, step 2

Reaction 2: Synthesis of amylose
Inputs: ADP-alpha-D-glucose + a 1,4-alpha-D-glucan
Outputs: ADP + amylose
Takes place in: plastid stroma
Catalyst: GBSS1, alpha-1,4-glucan glucosyltransferase (NDP-glucose donor) activity (EC 2.4.1.242)
Where:
  ADP-alpha-D-glucose = ADP alpha-D-glucoside
Leads to: step 3

Reaction 3: Conversion of amylose to amylopectin
Inputs: amylose
Outputs: amylopectin
Takes place in: plastid stroma

Reaction 4: Synthesis of amylopectin
Inputs: a 1,4-alpha-D-glucan
Outputs: amylopectin
Takes place in: plastid stroma
Catalyst: DBE, isoamylase activity (EC 3.2.1.68)
Where:
  DBE = any of ISA1, LDA

Reaction 5: Conversion of Rab5a:GDP into Rab5a:GTP
Inputs: Rab5a:GDP [Golgi-associated vesicle] + GTP [cytosol]
Outputs: Rab5a:GTP [Golgi-associated vesicle] + GDP [cytosol]
Activated by: GPA3-VPS9a complex [trans-Golgi network membrane]
Where:
  Rab5a:GDP = complex of Homologues of Rab5a, GDP
  Homologues of Rab5a = any of ARA7, RABF2A
  Rab5a:GTP = complex of Homologues of Rab5a, GTP
  GPA3-VPS9a complex = complex of AT2G36360, Ghost homologue of VPS9a
Leads to: step 6

Reaction 6: Physical interaction of GPA3 with Rab5a via VPS9a
Inputs: GPA3-VPS9a complex [trans-Golgi network membrane] + Rab5a:GTP [Golgi-associated vesicle]
Outputs: GPA3-VPS9a-Rab5a:GTP [Golgi-associated vesicle]
Where:
  GPA3-VPS9a-Rab5a:GTP = complex of GPA3-VPS9a complex, Rab5a:GTP

Genes (sub-pathways included) (28): ADG1, APL1, APL2, APL3, APL4, ARA7, AT1G70820, AT2G36360, AT4G03950, AT5G17530, DBE1, EMB2729, GBSS1, GPT1, GPT2, ISA1, ISA3, LDA, PGM2, PGM3, PGMP, RABF2A, SBE2.1, SBE2.2, SS1, SS2, SS3, SS4